Alpha-ribazole biosynthesis in Ferrimicrobium acidiphilum DSM 19497

Class: Nucleoside biosynthesis. Proteins placed by automatic annotation (unreviewed entries).

Sub-pathway: alpha-ribazole from 5,6-dimethylbenzimidazole
Step 1 of 2: nicotinate-nucleotide--dimethylbenzimidazole phosphoribosyltransferase (EC 2.4.2.21). Genes: cobT (FEAC_07200, A0A0D8FWE1)
  5,6-dimethylbenzimidazole + nicotinate beta-D-ribonucleotide = alpha-ribazole 5'-phosphate + nicotinate + H(+) [RHEA:11196]
